Organism: Vaccinium macrocarpon
Source: MapMan bin assignment (PLAZA 5.0)

Exporter (1):
vmacro00132

Adenosine proton symporter (2):
vmacro03800, vmacro09297

Nucleoside hydrolase (3):
vmacro08228, vmacro08229, vmacro08230

Adenine uptake transporter (3):
vmacro06930, vmacro09975, vmacro19245

MapMan bin: Nucleotide metabolism > purines > extracellular ATP
Identifier: 6.1.6
Parent bin: Nucleotide metabolism > purines
Child terms with annotated genes: Nucleotide metabolism > purines > extracellular ATP > ATP exporter (ANT1) (1); Nucleotide metabolism > purines > extracellular ATP > adenosine proton symporter (ENT3) (2); Nucleotide metabolism > purines > extracellular ATP > nucleoside hydrolase (NSH3) (3); Nucleotide metabolism > purines > extracellular ATP > adenine uptake transporter (AZG) (3)
